Organism: Mus musculus (translated from human by orthology)
Evidence: text mining, prediction, high-throughput screens or automatic expansion of pathway diagrams; not curated as such by hand

Text-mined or predicted regulation:
Egr1 (Early growth response protein 1) regulates transcription of [this gene product] [PAZAR, DoRothEA confidence D; PMID 20690147]
Gli3 (Transcription activator GLI3) induces transcription of [this gene product] [GEREDB; PMID 19049965]
Transcription factors without a cited paper, each regulates transcription of [this gene product]: Cebpa, Epas1, Esr1, Foxa1, Gata3, Hnf4a, Prdm14, Runx1, Stat1, Tfap2c, Tp53, Znf263 [PAZAR, DoRothEA confidence D]; Ctcf, Gata2 [ENCODE-distal, PAZAR, DoRothEA confidence D]; E2f7 [ReMap, DoRothEA confidence D]; Ep300, Jun, Rad21 [ENCODE-distal]; Fos [ENCODE-distal, JASPAR, PAZAR, DoRothEA confidence C]; Myc, Suz12 [ENCODE-proximal]

Target: Foxl1
Identifier: Q64731
Protein name: Forkhead box protein L1